Organism: Chlamydomonas reinhardtii
Source: MapMan bin assignment (PLAZA 5.0)

Genes assigned to this bin (1):
- CHLRE_11g467544v5 (uncharacterized protein)

MapMan bin: Secondary metabolism > terpenoids > mevalonate pathway > isopentenyl diphosphate isomerase
Identifier: 9.1.1.7
Parent bin: Secondary metabolism > terpenoids > mevalonate pathway
